Transport in Flavobacterium frigidarium
Subsystem of Flavobacterium_frigidarium_A4_bc51_testmultiplegenomes (TheMEMOLab/SalmonMicrobialGenomeAtlas_SMGA), a genome-scale metabolic model of Flavobacterium frigidarium. It holds 84 reactions and 76 genes.
The model file names no subsystems; reactions are grouped by the subsystem or pathway that their identifiers have in BiGG, VMH, KEGG or MetaCyc, so a group may be only a fragment of its pathway.

- ATP [cytosol] + H2O [cytosol] + Phosphate [extracellular space] -> H+ [cytosol] + ADP [cytosol] + 2 Phosphate [cytosol]. phosphate transporting ATPase (EC 3.6.3.27, 3.A.1.7.-, 7.3.2.1), encoded by Flavobacterium_frigidarium_A4_bc51__testmultiplegenomes.RAST.CDS.2711 or Flavobacterium_frigidarium_A4_bc51__testmultiplegenomes.RAST.CDS.2712 or Flavobacterium_frigidarium_A4_bc51__testmultiplegenomes.RAST.CDS.2714 or Flavobacterium_frigidarium_A4_bc51__testmultiplegenomes.RAST.CDS.2587 or Flavobacterium_frigidarium_A4_bc51__testmultiplegenomes.RAST.CDS.2713.
- ATP [cytosol] + H2O [cytosol] + Protoheme [extracellular space] <-> H+ [cytosol] + ADP [cytosol] + Phosphate [cytosol] + Protoheme [cytosol]. Heme transport via ABC system, encoded by unknown gene.
- ATP [cytosol] + H2O [cytosol] + cbl3 [extracellular space] -> H+ [cytosol] + ADP [cytosol] + Phosphate [cytosol] + cbl3 [cytosol]. Vitamin ABC transport, encoded by Flavobacterium_frigidarium_A4_bc51__testmultiplegenomes.RAST.CDS.1573 or Flavobacterium_frigidarium_A4_bc51__testmultiplegenomes.RAST.CDS.1574 or Flavobacterium_frigidarium_A4_bc51__testmultiplegenomes.RAST.CDS.1575.
- ATP [cytosol] + H2O [cytosol] + Iron (Fe3+) [extracellular space] -> H+ [cytosol] + ADP [cytosol] + Phosphate [cytosol] + Iron (Fe3+) [cytosol]. ATP phosphohydrolase ferric ion transporting (EC 3.6.3.30, 7.2.2.e), encoded by unknown gene.
- 2 H+ [cytosol] + Sodium [extracellular space] <-> 2 H+ [extracellular space] + Sodium [cytosol]. TRANS RXNBWI 115525cemaizeexpNA plus, encoded by Flavobacterium_frigidarium_A4_bc51__testmultiplegenomes.RAST.CDS.1364 or Flavobacterium_frigidarium_A4_bc51__testmultiplegenomes.RAST.CDS.27 or Flavobacterium_frigidarium_A4_bc51__testmultiplegenomes.RAST.CDS.2800 or Flavobacterium_frigidarium_A4_bc51__testmultiplegenomes.RAST.CDS.1261 or (Flavobacterium_frigidarium_A4_bc51__testmultiplegenomes.RAST.CDS.2234 or Flavobacterium_frigidarium_A4_bc51__testmultiplegenomes.RAST.CDS.2233) or Flavobacterium_frigidarium_A4_bc51__testmultiplegenomes.RAST.CDS.237 or Flavobacterium_frigidarium_A4_bc51__testmultiplegenomes.RAST.CDS.2987 or Flavobacterium_frigidarium_A4_bc51__testmultiplegenomes.RAST.CDS.1977.
- L-Aspartate [extracellular space] + H+ [extracellular space] <-> H+ [cytosol] + L-Aspartate [cytosol]. TRANS RXNBWI 115637cemaizeexpL ASPARTATE, encoded by Flavobacterium_frigidarium_A4_bc51__testmultiplegenomes.RAST.CDS.1086.
- D-Glucose [extracellular space] + Phosphoenolpyruvate [cytosol] -> Pyruvate [cytosol] + D-Glucose 6-phosphate [cytosol]. D glucose transport via PEP Pyr PTS, encoded by unknown gene.
- H+ [extracellular space] + L-Leucine [extracellular space] <-> H+ [cytosol] + L-Leucine [cytosol]. TRANS RXNBWI 115637cemaizeexpLEU, encoded by unknown gene.
- H+ [extracellular space] + L-Isoleucine [extracellular space] <-> H+ [cytosol] + L-Isoleucine [cytosol]. TRANS RXNBWI 115637cemaizeexpILE, encoded by unknown gene.
- Folate [extracellular space] + H+ [extracellular space] <-> H+ [cytosol] + Folate [cytosol]. folate transport via proton simport, encoded by unknown gene.
- L-Glutamate [extracellular space] + H+ [extracellular space] <-> H+ [cytosol] + L-Glutamate [cytosol]. TRANS RXNBWI 115637cemaizeexpGLT, encoded by Flavobacterium_frigidarium_A4_bc51__testmultiplegenomes.RAST.CDS.1086.
- H+ [extracellular space] + L-Histidine [extracellular space] <-> H+ [cytosol] + L-Histidine [cytosol]. TRANS RXNBWI 115637cemaizeexpHIS, encoded by unknown gene.
- H+ [extracellular space] + L-Threonine [extracellular space] <-> H+ [cytosol] + L-Threonine [cytosol]. TRANS RXNBWI 115637cemaizeexpTHR, encoded by unknown gene.
- H+ [extracellular space] + L-Tyrosine [extracellular space] <-> H+ [cytosol] + L-Tyrosine [cytosol]. TRANS RXNBWI 115637cemaizeexpTYR (EC 2.A.3.1.-), encoded by unknown gene.
- L-Arginine [extracellular space] + H+ [extracellular space] <-> H+ [cytosol] + L-Arginine [cytosol]. TRANS RXNBWI 115637cemaizeexpARG, encoded by unknown gene.
- H+ [extracellular space] + L-Lysine [cytosol] <-> H+ [cytosol] + L-Lysine [extracellular space]. L lysine transport out via proton antiport reversible, encoded by unknown gene.
- H+ [extracellular space] + L-Phenylalanine [extracellular space] <-> H+ [cytosol] + L-Phenylalanine [cytosol]. TRANS RXNBWI 115637cemaizeexpPHE (EC 2.A.3.1.-), encoded by unknown gene.
- H+ [extracellular space] + L-Serine [extracellular space] <-> H+ [cytosol] + L-Serine [cytosol]. TRANS RXNBWI 115637cemaizeexpSER (EC 2.A.42.-.-), encoded by unknown gene.
- H+ [extracellular space] + pnto_R [extracellular space] <-> H+ [cytosol] + pnto_R [cytosol]. Pantothenate reversible transport via proton symport, encoded by unknown gene.
- Nicotinate [extracellular space] <-> Nicotinate [cytosol]. Nicotinate transport Plasma membrane, encoded by unknown gene.
- H+ [cytosol] + Phosphate [cytosol] -> H+ [extracellular space] + Phosphate [extracellular space]. Inorganic phosphate transporter (EC 2.A.20.-.-), encoded by Flavobacterium_frigidarium_A4_bc51__testmultiplegenomes.RAST.CDS.1204.
- H2O [extracellular space] <-> H2O [cytosol]. TRANS RXNBWI 115401cemaizeexpOH, encoded by unknown gene.
- Ammonium [extracellular space] <-> Ammonium [cytosol]. TRANS RXN 173ce, encoded by Flavobacterium_frigidarium_A4_bc51__testmultiplegenomes.RAST.CDS.1336 or Flavobacterium_frigidarium_A4_bc51__testmultiplegenomes.RAST.CDS.1243.
- CO2 [extracellular space] <-> CO2 [cytosol]. CO2 transporter via diffusion, encoded by unknown gene.
- O2 [extracellular space] -> O2 [cytosol]. TRANS RXNAVI 26568ce, encoded by unknown gene.
- L-Alanine [extracellular space] + H+ [extracellular space] <-> H+ [cytosol] + L-Alanine [cytosol]. TRANS RXNBWI 115637cemaizeexpL ALPHA ALANINE, encoded by unknown gene.
- ARSENOBETAINE C5H11AsO2 [extracellular space] + H+ [extracellular space] <-> H+ [cytosol] + ARSENOBETAINE C5H11AsO2 [cytosol]. arsenobetaine transport in via proton symport, encoded by Flavobacterium_frigidarium_A4_bc51__testmultiplegenomes.RAST.CDS.1020.
- L-Asparagine [extracellular space] + H+ [extracellular space] <-> H+ [cytosol] + L-Asparagine [cytosol]. TRANS RXNBWI 115637cemaizeexpASN, encoded by unknown gene.
- H+ [cytosol] + Calcium [extracellular space] -> H+ [extracellular space] + Calcium [cytosol]. calcium transport inout via proton antiporter (EC 2.A.19.-.-), encoded by unknown gene.
- ATP [cytosol] + H2O [cytosol] + Cadmium [cytosol] -> H+ [cytosol] + ADP [cytosol] + Phosphate [cytosol] + Cadmium [extracellular space]. Cadmium translocating P type ATPase (EC 3.6.3.3, 3.6.3.46, 3.A.3.-.-), encoded by Flavobacterium_frigidarium_A4_bc51__testmultiplegenomes.RAST.CDS.1093 or Flavobacterium_frigidarium_A4_bc51__testmultiplegenomes.RAST.CDS.1179 or Flavobacterium_frigidarium_A4_bc51__testmultiplegenomes.RAST.CDS.1092 or Flavobacterium_frigidarium_A4_bc51__testmultiplegenomes.RAST.CDS.2895 or Flavobacterium_frigidarium_A4_bc51__testmultiplegenomes.RAST.CDS.1169 or Flavobacterium_frigidarium_A4_bc51__testmultiplegenomes.RAST.CDS.1172.
- ATP [cytosol] + H2O [cytosol] + Cys Gly [extracellular space] -> H+ [cytosol] + ADP [cytosol] + Phosphate [cytosol] + Cys Gly [cytosol]. oligopeptide transporting ATPase (EC 3.6.3.23, 3.A.1.5.-), encoded by Flavobacterium_frigidarium_A4_bc51__testmultiplegenomes.RAST.CDS.362 or Flavobacterium_frigidarium_A4_bc51__testmultiplegenomes.RAST.CDS.1964 or Flavobacterium_frigidarium_A4_bc51__testmultiplegenomes.RAST.CDS.3155 or Flavobacterium_frigidarium_A4_bc51__testmultiplegenomes.RAST.CDS.188 or Flavobacterium_frigidarium_A4_bc51__testmultiplegenomes.RAST.CDS.2299.
- Glycine betaine [extracellular space] + H+ [extracellular space] <-> H+ [cytosol] + Glycine betaine [cytosol]. Glycine betaine transport via proton symport reversible (EC 2.A.1.6.-), encoded by Flavobacterium_frigidarium_A4_bc51__testmultiplegenomes.RAST.CDS.1020.
- Glycine [extracellular space] + H+ [extracellular space] <-> H+ [cytosol] + Glycine [cytosol]. TRANS RXNBWI 115637cemaizeexpGLY (EC 2.A.3.1.-), encoded by unknown gene.
- H+ [extracellular space] + Manganese [extracellular space] -> H+ [cytosol] + Manganese [cytosol]. manganese transport in via proton symport (EC 2.A.55.-.-), encoded by Flavobacterium_frigidarium_A4_bc51__testmultiplegenomes.RAST.CDS.2282.
- H+ [extracellular space] + Nitrite [extracellular space] <-> H+ [cytosol] + Nitrite [cytosol]. nitrite transport in via proton symport reversible, encoded by Flavobacterium_frigidarium_A4_bc51__testmultiplegenomes.RAST.CDS.1348.
- H+ [extracellular space] + Nitrate [extracellular space] -> H+ [cytosol] + Nitrate [cytosol]. nitrate transport in via proton symport, encoded by Flavobacterium_frigidarium_A4_bc51__testmultiplegenomes.RAST.CDS.1348.
- 2 H+ [cytosol] + Nitrate [cytosol] + Ubiquinol-8 [cytosol] -> H2O [cytosol] + 2 H+ [extracellular space] + Nitrite [cytosol] + Ubiquinone-8 [cytosol]. Nitrate reductase Ubiquinol 8 periplasm (EC 1.7.99.4), encoded by Flavobacterium_frigidarium_A4_bc51__testmultiplegenomes.RAST.CDS.1353 or Flavobacterium_frigidarium_A4_bc51__testmultiplegenomes.RAST.CDS.1352.
- 2 H+ [cytosol] + Nitrate [cytosol] + Menaquinol 8 [cytosol] -> H2O [cytosol] + 2 H+ [extracellular space] + Nitrite [cytosol] + Menaquinone 8 [cytosol]. Nitrate reductase Menaquinol 8 periplasm, encoded by (Flavobacterium_frigidarium_A4_bc51__testmultiplegenomes.RAST.CDS.1353 or Flavobacterium_frigidarium_A4_bc51__testmultiplegenomes.RAST.CDS.1352) or Flavobacterium_frigidarium_A4_bc51__testmultiplegenomes.RAST.CDS.1343.
- 3 H+ [extracellular space] + Nitrate [cytosol] + cytcr [cytosol] -> H2O [cytosol] + Nitrite [cytosol] + cytcox [cytosol]. Nitrate reductase cytochrome c type 2 protons translocated, encoded by Flavobacterium_frigidarium_A4_bc51__testmultiplegenomes.RAST.CDS.1344 or (Flavobacterium_frigidarium_A4_bc51__testmultiplegenomes.RAST.CDS.1352 or Flavobacterium_frigidarium_A4_bc51__testmultiplegenomes.RAST.CDS.1353) or Flavobacterium_frigidarium_A4_bc51__testmultiplegenomes.RAST.CDS.1343.
- Ubiquinol-8 [cytosol] + 2 cytcox [cytosol] -> 2 H+ [extracellular space] + Ubiquinone-8 [cytosol] + 2 cytcr [cytosol]. cytochrome c reductase ubiquinol 2 protons, encoded by unknown gene.
- 6 H+ [cytosol] + 0.5 O2 [cytosol] + cytcr [cytosol] -> H2O [cytosol] + 4 H+ [extracellular space] + cytcox [cytosol]. cytochrome c oxidase 2 protons translocated, encoded by unknown gene.
- H+ [extracellular space] + L-Proline [extracellular space] <-> H+ [cytosol] + L-Proline [cytosol]. TRANS RXNBWI 115637cemaizeexpPRO, encoded by unknown gene.
- H+ [extracellular space] + Riboflavin [extracellular space] <-> H+ [cytosol] + Riboflavin [cytosol]. riboflavin transport in via proton symport, encoded by unknown gene.
- H+ [extracellular space] + Sulfate [extracellular space] <-> H+ [cytosol] + Sulfate [cytosol]. sulfate transport in via proton symport (EC 2.A.53.-.-), encoded by Flavobacterium_frigidarium_A4_bc51__testmultiplegenomes.RAST.CDS.8.
- H+ [extracellular space] + Spermidine [cytosol] <-> H+ [cytosol] + Spermidine [extracellular space]. spermidine transport in via proton antiport, encoded by unknown gene.
- H+ [extracellular space] + L-Tryptophan [extracellular space] <-> H+ [cytosol] + L-Tryptophan [cytosol]. TRANS RXNBWI 115637cemaizeexpTRP (EC 2.A.3.1.-), encoded by unknown gene.
- H+ [extracellular space] + L-Valine [extracellular space] <-> H+ [cytosol] + L-Valine [cytosol]. TRANS RXNBWI 115637cemaizeexpVAL, encoded by unknown gene.
- H+ [extracellular space] + D-Xylose [extracellular space] <-> H+ [cytosol] + D-Xylose [cytosol]. D xylose transport in via proton symport, encoded by Flavobacterium_frigidarium_A4_bc51__testmultiplegenomes.RAST.CDS.1641.
- H+ [extracellular space] + Xanthosine [extracellular space] <-> H+ [cytosol] + Xanthosine [cytosol]. TRANS RXNBWI 115572cemaizeexpXANTHOSINE, encoded by Flavobacterium_frigidarium_A4_bc51__testmultiplegenomes.RAST.CDS.559.
- H+ [extracellular space] + Putrescine [extracellular space] <-> H+ [cytosol] + Putrescine [cytosol]. Transport of putrescine extracellular, encoded by unknown gene.
- 1,2-Diacyl-sn-glycerol (dioctadecanoyl, n-C18:0) [extracellular space] -> 1,2-Diacyl-sn-glycerol (dioctadecanoyl, n-C18:0) [cytosol]. 1 2 diacylglycerol transport via flipping periplasm to cytoplasm n C18 0, encoded by unknown gene.
- ATP [cytosol] + H2O [cytosol] + Adenosylcobalamin [extracellular space] -> H+ [cytosol] + ADP [cytosol] + Phosphate [cytosol] + Adenosylcobalamin [cytosol]. Adenosylcobalamin transport via ABC system periplasm (EC 3.6.3.33), encoded by Flavobacterium_frigidarium_A4_bc51__testmultiplegenomes.RAST.CDS.1574 or Flavobacterium_frigidarium_A4_bc51__testmultiplegenomes.RAST.CDS.1573 or Flavobacterium_frigidarium_A4_bc51__testmultiplegenomes.RAST.CDS.1575.
- ATP [cytosol] + H2O [cytosol] + D-Alanyl-D-alanine [extracellular space] -> H+ [cytosol] + ADP [cytosol] + Phosphate [cytosol] + D-Alanyl-D-alanine [cytosol]. D alanyl D alanine DalaDala transport via ABC system periplasm (EC 3.6.3.23), encoded by Flavobacterium_frigidarium_A4_bc51__testmultiplegenomes.RAST.CDS.1964 or Flavobacterium_frigidarium_A4_bc51__testmultiplegenomes.RAST.CDS.3155 or Flavobacterium_frigidarium_A4_bc51__testmultiplegenomes.RAST.CDS.188 or Flavobacterium_frigidarium_A4_bc51__testmultiplegenomes.RAST.CDS.2299 or Flavobacterium_frigidarium_A4_bc51__testmultiplegenomes.RAST.CDS.362.
- ATP [cytosol] + H2O [cytosol] + Cob(I)alamin [extracellular space] -> H+ [cytosol] + ADP [cytosol] + Phosphate [cytosol] + Cob(I)alamin [cytosol]. ABC 5 RXNcp (EC 3.6.3.33), encoded by Flavobacterium_frigidarium_A4_bc51__testmultiplegenomes.RAST.CDS.1572 or Flavobacterium_frigidarium_A4_bc51__testmultiplegenomes.RAST.CDS.1573 or Flavobacterium_frigidarium_A4_bc51__testmultiplegenomes.RAST.CDS.1574 or Flavobacterium_frigidarium_A4_bc51__testmultiplegenomes.RAST.CDS.1575.
- Choline [extracellular space] + H+ [extracellular space] <-> H+ [cytosol] + Choline [cytosol]. TRANS RXN 99cp, encoded by Flavobacterium_frigidarium_A4_bc51__testmultiplegenomes.RAST.CDS.1386.
- Chloride [cytosol] <-> Chloride [extracellular space]. chloride Cl 1 transport via diffusion extracellular to periplasm, encoded by (Flavobacterium_frigidarium_A4_bc51__testmultiplegenomes.RAST.CDS.788 or Flavobacterium_frigidarium_A4_bc51__testmultiplegenomes.RAST.CDS.68) or (Flavobacterium_frigidarium_A4_bc51__testmultiplegenomes.RAST.CDS.788 or Flavobacterium_frigidarium_A4_bc51__testmultiplegenomes.RAST.CDS.68).
- Co2+ [cytosol] <-> Co2+ [extracellular space]. cobalt Co plus 2 transport via diffusion extracellular to periplasm, encoded by Flavobacterium_frigidarium_A4_bc51__testmultiplegenomes.RAST.CDS.165 or Flavobacterium_frigidarium_A4_bc51__testmultiplegenomes.RAST.CDS.1702.
- 2 H+ [cytosol] + 0.5 O2 [cytosol] + Menaquinol 8 [cytosol] -> H2O [cytosol] + 2 H+ [extracellular space] + Menaquinone 8 [cytosol]. cytochrome oxidase bd menaquinol 8 2 protons periplasm, encoded by Flavobacterium_frigidarium_A4_bc51__testmultiplegenomes.RAST.CDS.2593 or Flavobacterium_frigidarium_A4_bc51__testmultiplegenomes.RAST.CDS.284 or (Flavobacterium_frigidarium_A4_bc51__testmultiplegenomes.RAST.CDS.283 or Flavobacterium_frigidarium_A4_bc51__testmultiplegenomes.RAST.CDS.282).
- Fe2+ [cytosol] <-> Fe2+ [extracellular space]. iron II transport via diffusion extracellular to periplasm, encoded by Flavobacterium_frigidarium_A4_bc51__testmultiplegenomes.RAST.CDS.2279.
- Hydrogen [cytosol] <-> Hydrogen [extracellular space]. hydrogen transport via diffusion extracellular to periplasm, encoded by unknown gene.
- ATP [cytosol] + H2O [cytosol] + Mercury charged 2 [cytosol] -> H+ [cytosol] + ADP [cytosol] + Phosphate [cytosol] + Mercury charged 2 [extracellular space]. Mercury Hg plus 2 ABC transporter periplasm, encoded by Flavobacterium_frigidarium_A4_bc51__testmultiplegenomes.RAST.CDS.1093 or Flavobacterium_frigidarium_A4_bc51__testmultiplegenomes.RAST.CDS.1179 or Flavobacterium_frigidarium_A4_bc51__testmultiplegenomes.RAST.CDS.1092 or Flavobacterium_frigidarium_A4_bc51__testmultiplegenomes.RAST.CDS.2895 or Flavobacterium_frigidarium_A4_bc51__testmultiplegenomes.RAST.CDS.1172 or Flavobacterium_frigidarium_A4_bc51__testmultiplegenomes.RAST.CDS.1169.
- 2 H+ [cytosol] + Hydrogen [cytosol] + Ubiquinone-8 [cytosol] -> 2 H+ [extracellular space] + Ubiquinol-8 [cytosol]. hydrogenase ubiquinone 8 2 protons periplasm (EC 1.18.99.1), encoded by Flavobacterium_frigidarium_A4_bc51__testmultiplegenomes.RAST.CDS.283 or Flavobacterium_frigidarium_A4_bc51__testmultiplegenomes.RAST.CDS.282.
- NMN [extracellular space] <-> NMN [cytosol]. NMN permease periplasm, encoded by Flavobacterium_frigidarium_A4_bc51__testmultiplegenomes.RAST.CDS.2773.
- H+ [extracellular space] + Thiamin [extracellular space] <-> H+ [cytosol] + Thiamin [cytosol]. Thiamine transporter, encoded by unknown gene.
- H+ [extracellular space] + L-Methionine [extracellular space] <-> H+ [cytosol] + L-Methionine [cytosol]. TRANS RXNBWI 115637cemaizeexpMET, encoded by unknown gene.
- L-Glutamine [extracellular space] + H+ [extracellular space] <-> H+ [cytosol] + L-Glutamine [cytosol]. TRANS RXNBWI 115637cemaizeexpGLN, encoded by unknown gene.
- L-Cysteine [extracellular space] + H+ [extracellular space] <-> H+ [cytosol] + L-Cysteine [cytosol]. TRANS RXNBWI 115637cemaizeexpCYS, encoded by unknown gene.
- Biotin [extracellular space] + H+ [extracellular space] <-> H+ [cytosol] + Biotin [cytosol]. Biotin uptake, encoded by unknown gene.
- S-Adenosyl-L-methionine [extracellular space] + H+ [extracellular space] <-> H+ [cytosol] + S-Adenosyl-L-methionine [cytosol]. S adenosylmethionine permease SAM3, encoded by unknown gene.
- 2.5 H+ [cytosol] + 0.5 O2 [cytosol] + Ubiquinol-8 [cytosol] -> H2O [cytosol] + 2.5 H+ [extracellular space] + Ubiquinone-8 [cytosol]. cytochrome oxidase bo3 ubiquinol 8 25 protons, encoded by ((Flavobacterium_frigidarium_A4_bc51__testmultiplegenomes.RAST.CDS.282 or Flavobacterium_frigidarium_A4_bc51__testmultiplegenomes.RAST.CDS.283) and Flavobacterium_frigidarium_A4_bc51__testmultiplegenomes.RAST.CDS.284) or Flavobacterium_frigidarium_A4_bc51__testmultiplegenomes.RAST.CDS.2593.
- 4.5 H+ [cytosol] + NADH [cytosol] + Ubiquinone-8 [cytosol] -> 3.5 H+ [extracellular space] + NAD+ [cytosol] + Ubiquinol-8 [cytosol]. NADH dehydrogenase ubiquinone 8 35 protons (EC 1.6.5.3), encoded by Flavobacterium_frigidarium_A4_bc51__testmultiplegenomes.RAST.CDS.2211 and Flavobacterium_frigidarium_A4_bc51__testmultiplegenomes.RAST.CDS.2205 and Flavobacterium_frigidarium_A4_bc51__testmultiplegenomes.RAST.CDS.2200 and Flavobacterium_frigidarium_A4_bc51__testmultiplegenomes.RAST.CDS.2204 and Flavobacterium_frigidarium_A4_bc51__testmultiplegenomes.RAST.CDS.2209 and Flavobacterium_frigidarium_A4_bc51__testmultiplegenomes.RAST.CDS.2202 and Flavobacterium_frigidarium_A4_bc51__testmultiplegenomes.RAST.CDS.2206 and Flavobacterium_frigidarium_A4_bc51__testmultiplegenomes.RAST.CDS.2201 and Flavobacterium_frigidarium_A4_bc51__testmultiplegenomes.RAST.CDS.2203 and Flavobacterium_frigidarium_A4_bc51__testmultiplegenomes.RAST.CDS.2207 and Flavobacterium_frigidarium_A4_bc51__testmultiplegenomes.RAST.CDS.2212 and Flavobacterium_frigidarium_A4_bc51__testmultiplegenomes.RAST.CDS.2208 and Flavobacterium_frigidarium_A4_bc51__testmultiplegenomes.RAST.CDS.2199 and Flavobacterium_frigidarium_A4_bc51__testmultiplegenomes.RAST.CDS.2210.
- ATP [cytosol] + H2O [cytosol] + Pb [cytosol] -> H+ [cytosol] + ADP [cytosol] + Phosphate [cytosol] + Pb [extracellular space]. Lead Pb plus 2 ABC transporter, encoded by Flavobacterium_frigidarium_A4_bc51__testmultiplegenomes.RAST.CDS.1179 or Flavobacterium_frigidarium_A4_bc51__testmultiplegenomes.RAST.CDS.1093 or Flavobacterium_frigidarium_A4_bc51__testmultiplegenomes.RAST.CDS.1169 or Flavobacterium_frigidarium_A4_bc51__testmultiplegenomes.RAST.CDS.1172 or Flavobacterium_frigidarium_A4_bc51__testmultiplegenomes.RAST.CDS.2895 or Flavobacterium_frigidarium_A4_bc51__testmultiplegenomes.RAST.CDS.1092.
- Methane [extracellular space] <-> Methane [cytosol]. Methane Transport, encoded by unknown gene.
- Methanol [extracellular space] <-> Methanol [cytosol]. Methanol diffusion, encoded by unknown gene.
- H+ [cytosol] + Diphosphate [cytosol] -> H+ [extracellular space] + Diphosphate [extracellular space]. phosphate ABC transporter permease protein, encoded by Flavobacterium_frigidarium_A4_bc51__testmultiplegenomes.RAST.CDS.1204.
- Pyridoxal [extracellular space] <-> Pyridoxal [cytosol]. Pyridoxal transport, encoded by unknown gene.
- Potassium [cytosol] -> Potassium [extracellular space]. TRANS RXN 187ce (EC 1.A.1.-.-), encoded by Flavobacterium_frigidarium_A4_bc51__testmultiplegenomes.RAST.CDS.3246 or Flavobacterium_frigidarium_A4_bc51__testmultiplegenomes.RAST.CDS.1014 or Flavobacterium_frigidarium_A4_bc51__testmultiplegenomes.RAST.CDS.1013.
- H+ [extracellular space] + Potassium [extracellular space] <-> H+ [cytosol] + Potassium [cytosol]. TRANS RXN 3ce (EC 2.A.37.-.-), encoded by Flavobacterium_frigidarium_A4_bc51__testmultiplegenomes.RAST.CDS.23.
- H+ [cytosol] + Zinc [extracellular space] + Potassium [cytosol] -> H+ [extracellular space] + Potassium [extracellular space] + Zinc [cytosol]. ZN2t4, encoded by unknown gene.
- ATP [cytosol] + H2O [cytosol] + Potassium [extracellular space] -> H+ [cytosol] + ADP [cytosol] + Phosphate [cytosol] + Potassium [cytosol]. K plus importing ATPase (EC 3.6.3.10, 3.6.3.12, 7.2.2.d), encoded by Flavobacterium_frigidarium_A4_bc51__testmultiplegenomes.RAST.CDS.842 or Flavobacterium_frigidarium_A4_bc51__testmultiplegenomes.RAST.CDS.841 or Flavobacterium_frigidarium_A4_bc51__testmultiplegenomes.RAST.CDS.843.
- ATP [cytosol] + H2O [cytosol] + Copper [cytosol] -> H+ [cytosol] + ADP [cytosol] + Phosphate [cytosol] + Copper [extracellular space]. Copper transporting ATPase (EC 3.6.3.-, 3.6.3.4, 3.A.3.-.-), encoded by Flavobacterium_frigidarium_A4_bc51__testmultiplegenomes.RAST.CDS.1092 or Flavobacterium_frigidarium_A4_bc51__testmultiplegenomes.RAST.CDS.2895 or Flavobacterium_frigidarium_A4_bc51__testmultiplegenomes.RAST.CDS.1169 or Flavobacterium_frigidarium_A4_bc51__testmultiplegenomes.RAST.CDS.98 or Flavobacterium_frigidarium_A4_bc51__testmultiplegenomes.RAST.CDS.1172 or Flavobacterium_frigidarium_A4_bc51__testmultiplegenomes.RAST.CDS.1093 or Flavobacterium_frigidarium_A4_bc51__testmultiplegenomes.RAST.CDS.1179.
- ATP [cytosol] + H2O [cytosol] + Copper [extracellular space] -> H+ [cytosol] + ADP [cytosol] + Phosphate [cytosol] + Copper [cytosol]. Copper transport via ABC system, encoded by Flavobacterium_frigidarium_A4_bc51__testmultiplegenomes.RAST.CDS.1169 or Flavobacterium_frigidarium_A4_bc51__testmultiplegenomes.RAST.CDS.1172 or Flavobacterium_frigidarium_A4_bc51__testmultiplegenomes.RAST.CDS.98 or Flavobacterium_frigidarium_A4_bc51__testmultiplegenomes.RAST.CDS.1092 or Flavobacterium_frigidarium_A4_bc51__testmultiplegenomes.RAST.CDS.2895 or Flavobacterium_frigidarium_A4_bc51__testmultiplegenomes.RAST.CDS.1179 or Flavobacterium_frigidarium_A4_bc51__testmultiplegenomes.RAST.CDS.1093.
- Magnesium [cytosol] <-> Magnesium [extracellular space]. TRANS RXN 141ce (EC 1.A.35.-.-), encoded by Flavobacterium_frigidarium_A4_bc51__testmultiplegenomes.RAST.CDS.1702 or Flavobacterium_frigidarium_A4_bc51__testmultiplegenomes.RAST.CDS.165.
- ATP [cytosol] + H2O [cytosol] + Magnesium [extracellular space] -> H+ [cytosol] + ADP [cytosol] + Phosphate [cytosol] + Magnesium [cytosol]. Mg2 plus importing ATPase (EC 3.6.3.2, 7.2.2.m), encoded by unknown gene.

Genes: Flavobacterium_frigidarium_A4_bc51__testmultiplegenomes.RAST.CDS.2711, Flavobacterium_frigidarium_A4_bc51__testmultiplegenomes.RAST.CDS.2712, Flavobacterium_frigidarium_A4_bc51__testmultiplegenomes.RAST.CDS.2714, Flavobacterium_frigidarium_A4_bc51__testmultiplegenomes.RAST.CDS.2587, Flavobacterium_frigidarium_A4_bc51__testmultiplegenomes.RAST.CDS.2713, Flavobacterium_frigidarium_A4_bc51__testmultiplegenomes.RAST.CDS.1573, Flavobacterium_frigidarium_A4_bc51__testmultiplegenomes.RAST.CDS.1574, Flavobacterium_frigidarium_A4_bc51__testmultiplegenomes.RAST.CDS.1575, Flavobacterium_frigidarium_A4_bc51__testmultiplegenomes.RAST.CDS.3246, Flavobacterium_frigidarium_A4_bc51__testmultiplegenomes.RAST.CDS.1014, Flavobacterium_frigidarium_A4_bc51__testmultiplegenomes.RAST.CDS.1013, Flavobacterium_frigidarium_A4_bc51__testmultiplegenomes.RAST.CDS.1364, Flavobacterium_frigidarium_A4_bc51__testmultiplegenomes.RAST.CDS.27, Flavobacterium_frigidarium_A4_bc51__testmultiplegenomes.RAST.CDS.2800, Flavobacterium_frigidarium_A4_bc51__testmultiplegenomes.RAST.CDS.1261, Flavobacterium_frigidarium_A4_bc51__testmultiplegenomes.RAST.CDS.2234, Flavobacterium_frigidarium_A4_bc51__testmultiplegenomes.RAST.CDS.2233, Flavobacterium_frigidarium_A4_bc51__testmultiplegenomes.RAST.CDS.237, Flavobacterium_frigidarium_A4_bc51__testmultiplegenomes.RAST.CDS.2987, Flavobacterium_frigidarium_A4_bc51__testmultiplegenomes.RAST.CDS.1977, Flavobacterium_frigidarium_A4_bc51__testmultiplegenomes.RAST.CDS.1086, Flavobacterium_frigidarium_A4_bc51__testmultiplegenomes.RAST.CDS.1204, Flavobacterium_frigidarium_A4_bc51__testmultiplegenomes.RAST.CDS.1336, Flavobacterium_frigidarium_A4_bc51__testmultiplegenomes.RAST.CDS.1243, Flavobacterium_frigidarium_A4_bc51__testmultiplegenomes.RAST.CDS.1020, Flavobacterium_frigidarium_A4_bc51__testmultiplegenomes.RAST.CDS.1093, Flavobacterium_frigidarium_A4_bc51__testmultiplegenomes.RAST.CDS.1179, Flavobacterium_frigidarium_A4_bc51__testmultiplegenomes.RAST.CDS.1092, Flavobacterium_frigidarium_A4_bc51__testmultiplegenomes.RAST.CDS.2895, Flavobacterium_frigidarium_A4_bc51__testmultiplegenomes.RAST.CDS.1169, Flavobacterium_frigidarium_A4_bc51__testmultiplegenomes.RAST.CDS.1172, Flavobacterium_frigidarium_A4_bc51__testmultiplegenomes.RAST.CDS.98, Flavobacterium_frigidarium_A4_bc51__testmultiplegenomes.RAST.CDS.362, Flavobacterium_frigidarium_A4_bc51__testmultiplegenomes.RAST.CDS.1964, Flavobacterium_frigidarium_A4_bc51__testmultiplegenomes.RAST.CDS.3155, Flavobacterium_frigidarium_A4_bc51__testmultiplegenomes.RAST.CDS.188, Flavobacterium_frigidarium_A4_bc51__testmultiplegenomes.RAST.CDS.2299, Flavobacterium_frigidarium_A4_bc51__testmultiplegenomes.RAST.CDS.23, Flavobacterium_frigidarium_A4_bc51__testmultiplegenomes.RAST.CDS.1702, Flavobacterium_frigidarium_A4_bc51__testmultiplegenomes.RAST.CDS.165, Flavobacterium_frigidarium_A4_bc51__testmultiplegenomes.RAST.CDS.2282, Flavobacterium_frigidarium_A4_bc51__testmultiplegenomes.RAST.CDS.1348, Flavobacterium_frigidarium_A4_bc51__testmultiplegenomes.RAST.CDS.8, Flavobacterium_frigidarium_A4_bc51__testmultiplegenomes.RAST.CDS.1641, Flavobacterium_frigidarium_A4_bc51__testmultiplegenomes.RAST.CDS.559, Flavobacterium_frigidarium_A4_bc51__testmultiplegenomes.RAST.CDS.1572, Flavobacterium_frigidarium_A4_bc51__testmultiplegenomes.RAST.CDS.1386, Flavobacterium_frigidarium_A4_bc51__testmultiplegenomes.RAST.CDS.788, Flavobacterium_frigidarium_A4_bc51__testmultiplegenomes.RAST.CDS.68, Flavobacterium_frigidarium_A4_bc51__testmultiplegenomes.RAST.CDS.2593, Flavobacterium_frigidarium_A4_bc51__testmultiplegenomes.RAST.CDS.284, Flavobacterium_frigidarium_A4_bc51__testmultiplegenomes.RAST.CDS.283, Flavobacterium_frigidarium_A4_bc51__testmultiplegenomes.RAST.CDS.282, Flavobacterium_frigidarium_A4_bc51__testmultiplegenomes.RAST.CDS.2279, Flavobacterium_frigidarium_A4_bc51__testmultiplegenomes.RAST.CDS.842, Flavobacterium_frigidarium_A4_bc51__testmultiplegenomes.RAST.CDS.841, Flavobacterium_frigidarium_A4_bc51__testmultiplegenomes.RAST.CDS.843, Flavobacterium_frigidarium_A4_bc51__testmultiplegenomes.RAST.CDS.2773, Flavobacterium_frigidarium_A4_bc51__testmultiplegenomes.RAST.CDS.1353, Flavobacterium_frigidarium_A4_bc51__testmultiplegenomes.RAST.CDS.1352, Flavobacterium_frigidarium_A4_bc51__testmultiplegenomes.RAST.CDS.1343, Flavobacterium_frigidarium_A4_bc51__testmultiplegenomes.RAST.CDS.2211, Flavobacterium_frigidarium_A4_bc51__testmultiplegenomes.RAST.CDS.2205, Flavobacterium_frigidarium_A4_bc51__testmultiplegenomes.RAST.CDS.2200, Flavobacterium_frigidarium_A4_bc51__testmultiplegenomes.RAST.CDS.2204, Flavobacterium_frigidarium_A4_bc51__testmultiplegenomes.RAST.CDS.2209, Flavobacterium_frigidarium_A4_bc51__testmultiplegenomes.RAST.CDS.2202, Flavobacterium_frigidarium_A4_bc51__testmultiplegenomes.RAST.CDS.2206, Flavobacterium_frigidarium_A4_bc51__testmultiplegenomes.RAST.CDS.2201, Flavobacterium_frigidarium_A4_bc51__testmultiplegenomes.RAST.CDS.2203, Flavobacterium_frigidarium_A4_bc51__testmultiplegenomes.RAST.CDS.2207, Flavobacterium_frigidarium_A4_bc51__testmultiplegenomes.RAST.CDS.2212, Flavobacterium_frigidarium_A4_bc51__testmultiplegenomes.RAST.CDS.2208, Flavobacterium_frigidarium_A4_bc51__testmultiplegenomes.RAST.CDS.2199, Flavobacterium_frigidarium_A4_bc51__testmultiplegenomes.RAST.CDS.2210, Flavobacterium_frigidarium_A4_bc51__testmultiplegenomes.RAST.CDS.1344